Biosynthesis of unsaturated fatty acids in Nosema ceranae (strain BRL01)
Subsystem of Path2Models BMID000000140802, a genome-scale metabolic model of Nosema ceranae (strain BRL01). It holds 7 reactions and 4 genes.
The model assigns no subsystems; reactions are grouped by the KEGG pathway of their KEGG reaction, so a group may be only a fragment of its pathway. Arrows are two-way because the pipeline did not curate directions.

reaction | equation | compartment | EC | gene rule | PMID
MNXR60588_i: R07953 | CoA + (6Z,9Z,12Z,15Z,18Z)-3-Oxotetracosapenta-6,9,12,15,18-enoyl-CoA <=> acetyl-CoA(4-) + (4Z,7Z,10Z,13Z,16Z)-Docosapentaenoyl-CoA | intracellular | 2.3.1.16 | NCER_101355 | -
MNXR60579_i: R07937 | CoA + (6Z,9Z,12Z,15Z,18Z,21Z)-3-Oxotetracosahexa-6,9,12,15,18,21-enoyl-CoA <=> acetyl-CoA(4-) + (4Z,7Z,10Z,13Z,16Z,19Z)-Docosahexaenoyl-CoA | intracellular | 2.3.1.16, 2.8.3.8 | NCER_101355 | -
MNXR60504_i: R07759 | H(+) + 3-oxooctadecanoyl-CoA(4-) + NADPH <=> 3-hydroxyoctadecanoyl-CoA(4-) + NADP(+) | intracellular | 1.1.1.-, 1.1.1.211, 1.1.1.330 | NCER_101810 | -
MNXR55317_i: R07760 | H2O + trans-2-octadecenoyl-CoA(4-) <=> 3-hydroxyoctadecanoyl-CoA(4-) | intracellular | 4.2.1.-, 4.2.1.134, 4.2.1.17, 4.2.1.74 | NCER_101417 | -
MNXR192_i: R07763 | H(+) + 3-Oxostearoyl-[acp] + NADPH <=> 3-Hydroxyoctadecanoyl-[acp] + NADP(+) | intracellular | 1.1.1.100 | NCER_101810 | -
MNXR148_i: R07764 | H2O + (2E)-Octadecenoyl-[acp] <=> 3-Hydroxyoctadecanoyl-[acp] | intracellular | 4.2.1.134 | NCER_101417 | -
MNXR1988_i: Palmitoyl-CoA hydrolase | H2O + palmitoyl-CoA <=> H(+) + palmitate + CoA | intracellular | 3.1.2.2, 3.1.2.22 | NCER_101315 | -

Genes: NCER_101355, NCER_101810, NCER_101417, NCER_101315